Organism: Eragrostis curvula
Source: MapMan bin assignment (PLAZA 5.0)

Component RAD9 (2):
EJB05_06661, EJB05_06654

Component RAD1-LIKE (1):
EJB05_46467

Component HUS1 (1):
EJB05_38619

MapMan bin: DNA damage response > DNA damage sensing and signalling > DNA damage checkpoint activation > 9-1-1 DNA damage sensor complex
Identifier: 14.1.3.2
Parent bin: DNA damage response > DNA damage sensing and signalling > DNA damage checkpoint activation
Child terms with annotated genes: DNA damage response > DNA damage sensing and signalling > DNA damage checkpoint activation > 9-1-1 DNA damage sensor complex > component RAD9 (2); DNA damage response > DNA damage sensing and signalling > DNA damage checkpoint activation > 9-1-1 DNA damage sensor complex > component RAD1-LIKE (1); DNA damage response > DNA damage sensing and signalling > DNA damage checkpoint activation > 9-1-1 DNA damage sensor complex > component HUS1 (1)
